L-tryptophan biosynthesis in Phialocephala subalpina

Class: Amino-acid biosynthesis. Proteins placed by automatic annotation (unreviewed entries).

Sub-pathway: L-tryptophan from chorismate
Step 4 of 5: indole-3-glycerol-phosphate synthase (EC 4.1.1.48); phosphoribosylanthranilate isomerase (EC 5.3.1.24); anthranilate synthase (EC 4.1.3.27). Genes: PAC_07947 (A0A1L7WZ50)
  1-(2-carboxyphenylamino)-1-deoxy-D-ribulose 5-phosphate + H(+) = (1S,2R)-1-C-(indol-3-yl)glycerol 3-phosphate + CO2 + H2O [RHEA:23476]
  N-(5-phospho-beta-D-ribosyl)anthranilate = 1-(2-carboxyphenylamino)-1-deoxy-D-ribulose 5-phosphate [RHEA:21540]
  chorismate + L-glutamine = anthranilate + pyruvate + L-glutamate + H(+) [RHEA:21732]
Step 5 of 5: tryptophan synthase (EC 4.2.1.20). Genes: PAC_02454 (A0A1L7WIJ3)
  (1S,2R)-1-C-(indol-3-yl)glycerol 3-phosphate + L-serine = D-glyceraldehyde 3-phosphate + L-tryptophan + H2O [RHEA:10532]

Not placed at a step:
Other members. Genes: PAC_03128 (A0A1L7WKG3)
